Organism: Tropicimonas isoalkanivorans. Proteins placed by automatic annotation (unreviewed entries).

Sub-pathway: glutaryl-CoA from L-lysine
Step 6 of 6: dihydrolipoyllysine-residue succinyltransferase (EC 2.3.1.61). Genes: SAMN04488094_11216 (A0A1I1NLR6)
  N(6)-[(R)-dihydrolipoyl]-L-lysyl-[protein] + succinyl-CoA = N(6)-[(R)-S(8)-succinyldihydrolipoyl]-L-lysyl-[protein] + CoA [RHEA:15213]

Pathway: L-lysine degradation via saccharopine pathway (amino-acid degradation) in Tropicimonas isoalkanivorans.
